Riboflavin metabolism in Gordonia hydrophobica NBRC 16057
Subsystem of EMBL GEMs Gordonia hydrophobica NBRC 16057, a genome-scale metabolic model of Gordonia hydrophobica NBRC 16057. It holds 3 reactions and 3 genes.
The model file names no subsystems; reactions are grouped by the subsystem or pathway that their identifiers have in BiGG, VMH, KEGG or MetaCyc, so a group may be only a fragment of its pathway.

1. ACP1 FMN (ACP1_FMN), EC 3.1.3.2
   FMN + H2O → Phosphate + Riboflavin  (cytosol)
   Genes: WP_066163504.1

2. GTP cyclohydrolase II (GTPCII)
   GTP + 3 H2O → Formate + 2 H+ + Diphosphate + 2 5 Diamino 6 hydroxy 4 5 phosphoribosylamino pyrimidine  (cytosol)
   Genes: WP_066171773.1

3. Diaminohydroxyphosphoribosylaminopyrimidine deaminase (DHPPDA)
   H+ + H2O + 2 5 Diamino 6 hydroxy 4 5 phosphoribosylamino pyrimidine → 5-Amino-6-(5'-phosphoribosylamino)uracil + Ammonium  (cytosol)
   Genes: WP_066171916.1

Genes: WP_066163504.1, WP_066171916.1, WP_066171773.1